Oxidative phosphorylation in Pseudomonas arsenicoxydans

Class: Energy metabolism. Proteins placed by automatic annotation (unreviewed entries).

Member: cytochrome-c oxidase (EC 7.1.1.9). Genes: ccoN (CUN61_14620, A0A4P6G177), ccoN (CUN61_14600, A0A4P6G1G3), ctaD (CUN61_04385, A0A4P6G1Q6), ccoN (CUN61_22530, A0A4P6GAK8)
  4 Fe(II)-[cytochrome c] + O2 + 8 H(+)(in) = 4 Fe(III)-[cytochrome c] + 2 H2O + 4 H(+)(out) [RHEA:11436]
Other members. Genes: ccoP (CUN61_14605, A0A1H0K284), ccoP (CUN61_14585, A0A4P6G4S7)
